A KEGG organism pathway
Organism: Clostridium felsineum DSM 794 (Prokaryotes > Bacteria > Clostridia > Clostridium)
Derived from the reference map by orthology, which does not show that the pathway is active here.

## Reactions
  L-Tyrosine <=> 3-(4-Hydroxyphenyl)pyruvate. L-Tyrosine + 2-Oxoglutarate <=> 3-(4-Hydroxyphenyl)pyruvate + L-Glutamate (R00734, EC 2.6.1.1, 2.6.1.9). Catalysed by aspartate aminotransferase: CLFE_016260, CLFE_023030; histidinol-phosphate aminotransferase: hisC_1 (CLFE_009120); aspartate aminotransferase: aspC (CLFE_010830).
  Prephenate => 3-(4-Hydroxyphenyl)pyruvate. Prephenate + NAD+ <=> 3-(4-Hydroxyphenyl)pyruvate + CO2 + NADH + H+ (R01728, EC 1.3.1.12). Catalysed by prephenate dehydrogenase: tyrC (CLFE_034110).

This pathway is Novobiocin biosynthesis - Clostridium felsineum DSM 794.
KEGG pathway cfb00401
Class: Metabolism > Biosynthesis of other secondary metabolites
